O-Antigen repeat unit biosynthesis - Rhodocytophaga rosea
KEGG pathway rhoz00542
Organism: Rhodocytophaga rosea (Prokaryotes > Bacteria > Bacteroidota > Rhodocytophaga)
The steps and any description are KEGG's general ones. This genome's genes are matched to them by orthology.
Class: Metabolism > Glycan biosynthesis and metabolism

O-antigen is a repetitive glycan polymer synthesized as the most variable part in the lipopolysaccharide (LPS) biosynthesis (map00541). Structural diversity of O-antigen repeat units results from genetic diversity as summarized here for completely sequenced Escherichia coli genomes, many of which are for pathogenic strains.

## Genes
  GXP67_03290: undecaprenyl/decaprenyl-phosphate alpha-N-acetylglucosaminyl 1-phosphate transferase [K02851; EC 2.7.8.33, 2.7.8.35]
  GXP67_21365: undecaprenyl/decaprenyl-phosphate alpha-N-acetylglucosaminyl 1-phosphate transferase [K02851; EC 2.7.8.33, 2.7.8.35]
